Fatty acid degradation - Propioniciclava sp. MC1595
KEGG pathway brt00071
Organism: Propioniciclava sp. MC1595 (Prokaryotes > Bacteria > Actinomycetota > Propioniciclava)
Projected from a reference pathway through KEGG orthologs, so not all of it need apply to this organism.
Class: Metabolism > Lipid metabolism

[Reactions]
Palmitoyl-CoA => trans-Hexadec-2-enoyl-CoA. Palmitoyl-CoA + FAD <=> trans-Hexadec-2-enoyl-CoA + FADH2 (R01279, EC 1.3.3.6). Catalysed by acyl-CoA oxidase: J4N02_06020.
(S)-3-Hydroxyhexadecanoyl-CoA <=> 3-Oxopalmitoyl-CoA. (S)-3-Hydroxyhexadecanoyl-CoA + NAD+ <=> 3-Oxopalmitoyl-CoA + NADH + H+ (R04737, EC 1.1.1.35). Catalysed by 3-hydroxyacyl-CoA dehydrogenase: J4N02_00510.
Tetradecanoyl-CoA => trans-Tetradec-2-enoyl-CoA. Tetradecanoyl-CoA + FAD <=> trans-Tetradec-2-enoyl-CoA + FADH2 (R03990, EC 1.3.3.6). Catalysed by acyl-CoA oxidase: J4N02_06020.
(S)-3-Hydroxytetradecanoyl-CoA <=> 3-Oxotetradecanoyl-CoA. (S)-3-Hydroxytetradecanoyl-CoA + NAD+ <=> 3-Oxotetradecanoyl-CoA + NADH (R04739, EC 1.1.1.35). Catalysed by 3-hydroxyacyl-CoA dehydrogenase: J4N02_00510.
Lauroyl-CoA => 2-trans-Dodecenoyl-CoA. Lauroyl-CoA + FAD <=> 2-trans-Dodecenoyl-CoA + FADH2 (R03857, EC 1.3.3.6). Catalysed by acyl-CoA oxidase: J4N02_06020.
(S)-3-Hydroxydodecanoyl-CoA <=> 3-Oxododecanoyl-CoA. (S)-3-Hydroxydodecanoyl-CoA + NAD+ <=> 3-Oxododecanoyl-CoA + NADH + H+ (R04741, EC 1.1.1.35). Catalysed by 3-hydroxyacyl-CoA dehydrogenase: J4N02_00510.
Decanoyl-CoA => trans-Dec-2-enoyl-CoA. Decanoyl-CoA + FAD <=> trans-Dec-2-enoyl-CoA + FADH2 (R04754, EC 1.3.3.6). Catalysed by acyl-CoA oxidase: J4N02_06020.
(S)-Hydroxydecanoyl-CoA <=> 3-Oxodecanoyl-CoA. (S)-Hydroxydecanoyl-CoA + NAD+ <=> 3-Oxodecanoyl-CoA + NADH + H+ (R04743, EC 1.1.1.35). Catalysed by 3-hydroxyacyl-CoA dehydrogenase: J4N02_00510.
Octanoyl-CoA => trans-Oct-2-enoyl-CoA. Octanoyl-CoA + FAD <=> trans-Oct-2-enoyl-CoA + FADH2 (R03777, EC 1.3.3.6). Catalysed by acyl-CoA oxidase: J4N02_06020.
(S)-3-Hydroxyoctanoyl-CoA <=> 3-Oxooctanoyl-CoA. (S)-3-Hydroxyoctanoyl-CoA + NAD+ <=> 3-Oxooctanoyl-CoA + NADH + H+ (R04745, EC 1.1.1.35). Catalysed by 3-hydroxyacyl-CoA dehydrogenase: J4N02_00510.
Hexanoyl-CoA => trans-Hex-2-enoyl-CoA. Hexanoyl-CoA + FAD <=> trans-Hex-2-enoyl-CoA + FADH2 (R04751, EC 1.3.3.6). Catalysed by acyl-CoA oxidase: J4N02_06020.
(S)-Hydroxyhexanoyl-CoA <=> 3-Oxohexanoyl-CoA. (S)-Hydroxyhexanoyl-CoA + NAD+ <=> 3-Oxohexanoyl-CoA + NADH + H+ (R04748, EC 1.1.1.35). Catalysed by 3-hydroxyacyl-CoA dehydrogenase: J4N02_00510.
3-Oxohexanoyl-CoA <=> Butanoyl-CoA + Acetyl-CoA. Acetyl-CoA + Butanoyl-CoA <=> CoA + 3-Oxohexanoyl-CoA (R01177, EC 2.3.1.9). Catalysed by acetyl-CoA C-acetyltransferase: J4N02_06030, J4N02_15010, J4N02_15285.
Butanoyl-CoA => Crotonoyl-CoA. Butanoyl-CoA + FAD <=> FADH2 + Crotonoyl-CoA (R01175, EC 1.3.3.6). Catalysed by acyl-CoA oxidase: J4N02_06020.
(S)-3-Hydroxybutanoyl-CoA <=> Acetoacetyl-CoA. (S)-3-Hydroxybutanoyl-CoA + NAD+ <=> Acetoacetyl-CoA + NADH + H+ (R01975, EC 1.1.1.35). Catalysed by 3-hydroxyacyl-CoA dehydrogenase: J4N02_00510.
Acetoacetyl-CoA <=> Acetyl-CoA. 2 Acetyl-CoA <=> CoA + Acetoacetyl-CoA (R00238, EC 2.3.1.9). Catalysed by acetyl-CoA C-acetyltransferase: J4N02_06030, J4N02_15010, J4N02_15285.
Hexadecanoic acid <=> Palmitoyl-CoA. ATP + Hexadecanoic acid + CoA <=> AMP + Palmitoyl-CoA + Diphosphate (R01280, EC 6.2.1.3). Catalysed by long-chain-fatty-acid---CoA ligase: J4N02_01385, J4N02_06105, J4N02_10755, J4N02_13850.
Aldehyde <=> Fatty acid. Aldehyde + NAD+ + H2O <=> Fatty acid + NADH + H+ (R00631, EC 1.2.1.3). Catalysed by aldehyde dehydrogenase (NAD+): J4N02_12905.
Oxidized rubredoxin => Reduced rubredoxin. 2 Reduced rubredoxin + NAD+ + H+ <=> 2 Oxidized rubredoxin + NADH (R02000, EC 1.18.1.3). Catalysed by 3-phenylpropionate/trans-cinnamate dioxygenase ferredoxin reductase component: J4N02_00495, J4N02_00740.

[Modules complete in this genome]
beta-Oxidation, acyl-CoA synthesis (M00086)
